Coenzyme metabolism > molybdenum cofactor biosynthesis > precursor Z biosynthesis
Solanum tuberosum, MapMan bin assignment (Mercator4 v7, UniTato)

Identifier: 7.1.1
Parent bin: Coenzyme metabolism > molybdenum cofactor biosynthesis
Child terms with annotated genes: Coenzyme metabolism > molybdenum cofactor biosynthesis > precursor Z biosynthesis > cyclic pyranopterin monophosphate synthase *(CNX2) (1); Coenzyme metabolism > molybdenum cofactor biosynthesis > precursor Z biosynthesis > accessory protein *(CNX3) (1)

Coenzyme metabolism > molybdenum cofactor biosynthesis > precursor Z biosynthesis > cyclic pyranopterin monophosphate synthase *(CNX2) (1):
Soltu.DM.01G028530

Coenzyme metabolism > molybdenum cofactor biosynthesis > precursor Z biosynthesis > accessory protein *(CNX3) (1):
- Soltu.DM.05G020190
